XMP biosynthesis via de novo pathway in Paenibacillus kribbensis

Class: Purine metabolism. Proteins placed by automatic annotation (unreviewed entries).

Sub-pathway: XMP from IMP
Step 1 of 1: IMP dehydrogenase (EC 1.1.1.205). Genes: guaB (B4V02_24795, A0A222WUK6)
  IMP + NAD(+) + H2O = XMP + NADH + H(+) [RHEA:11708]
